# Toluene degradation - Pimelobacter simplex
KEGG pathway psim00623
Organism: Pimelobacter simplex (Prokaryotes > Bacteria > Actinomycetota > Pimelobacter)
Projected from a reference pathway through KEGG orthologs, so not all of it need apply to this organism.
Class: Metabolism > Xenobiotics biodegradation and metabolism

Reactions
  Benzyl alcohol => Benzaldehyde. Benzyl alcohol + NAD+ <=> Benzaldehyde + NADH + H+ (R01763, EC 1.1.1.90). Catalysed by aryl-alcohol dehydrogenase: KR76_10885.
  4-Methylcatechol => 3-Methyl-cis,cis-hexadienedioate. 4-Methylcatechol + Oxygen <=> 3-Methyl-cis,cis-hexadienedioate (R05299, EC 1.13.11.1). Catalysed by catechol 1,2-dioxygenase: KR76_06140.
